A KEGG organism pathway
Organism: Nonlabens marinus (Prokaryotes > Bacteria > Bacteroidota > Nonlabens)
The steps and any description are KEGG's general ones. This genome's genes are matched to them by orthology.
Only part of this genome's gene assignments is listed here.

Reaction sequence 1 (genes listed for only part of it):
Step 1: Geranylgeranyl diphosphate => Prephytoene diphosphate. 2 Geranylgeranyl diphosphate <=> Diphosphate + Prephytoene diphosphate (R02065, EC 2.5.1.32). Catalysed by 15-cis-phytoene synthase: NMS_0119.
Step 2: Prephytoene diphosphate => 15-cis-Phytoene. Prephytoene diphosphate <=> Diphosphate + 15-cis-Phytoene (R04218, EC 2.5.1.32). Catalysed by 15-cis-phytoene synthase: NMS_0119.
Step 3: 15-cis-Phytoene => 15,9'-dicis-Phytofluene. Reaction R09653.
Step 4: 15,9'-dicis-Phytofluene => 9,15,9'-tricis-zeta-Carotene. Reaction R09654.
Step 5: 9,15,9'-tricis-zeta-Carotene => 9,9'-dicis-zeta-Carotene. Reaction R09655.
Step 6: 9,9'-dicis-zeta-Carotene => 7,9,9'-tricis-Neurosporene. Reaction R09656.
Step 7: 7,9,9'-tricis-Neurosporene => 7,9,7',9'-tetracis-Lycopene. Reaction R09658.
Step 8: 7,9,7',9'-tetracis-Lycopene => Lycopene. Reaction R07512.
Step 9: From the product of step 2: 15-cis-Phytoene => all-trans-Phytofluene. 15-cis-Phytoene + Acceptor <=> all-trans-Phytofluene + Reduced acceptor (R09692, EC 1.3.99.28, 1.3.99.29, 1.3.99.31). Catalysed by phytoene desaturase: NMS_0118.
Step 10: all-trans-Phytofluene => all-trans-zeta-Carotene. all-trans-Phytofluene + Acceptor <=> all-trans-zeta-Carotene + Reduced acceptor (R04787, EC 1.3.99.28, 1.3.99.29, 1.3.99.31). Catalysed by phytoene desaturase: NMS_0118.
Step 11: all-trans-zeta-Carotene => all-trans-Neurosporene. all-trans-zeta-Carotene + Reduced acceptor + Oxygen <=> all-trans-Neurosporene + 2 H2O + Acceptor (R04798, EC 1.3.99.26, 1.3.99.28, 1.3.99.31). Catalysed by phytoene desaturase: NMS_0118.
Step 12: all-trans-Neurosporene => Lycopene. all-trans-Neurosporene + Reduced acceptor + Oxygen <=> Lycopene + Acceptor + 2 H2O (R04800, EC 1.3.99.26, 1.3.99.31). Catalysed by phytoene desaturase: NMS_0118.

Reaction sequence 2:
Step 1: Lycopene <=> gamma-Carotene (R05341, EC 5.5.1.19). Catalysed by lycopene beta-cyclase: NMS_0123.
Step 2: gamma-Carotene <=> beta-Carotene (R03824, EC 5.5.1.19). Catalysed by lycopene beta-cyclase: NMS_0123.
Step 3: beta-Carotene => beta-Cryptoxanthin. beta-Carotene + 2 Reduced ferredoxin + H+ + Oxygen <=> beta-Cryptoxanthin + 2 Oxidized ferredoxin + H2O (R07558, EC 1.14.15.24). Catalysed by beta-carotene 3-hydroxylase: NMS_0120.
Step 4: beta-Cryptoxanthin => Zeaxanthin. beta-Cryptoxanthin + 2 Reduced ferredoxin + H+ + Oxygen <=> Zeaxanthin + 2 Oxidized ferredoxin + H2O (R07559, EC 1.14.15.24). Catalysed by beta-carotene 3-hydroxylase: NMS_0120.

Reaction sequence 3 (genes listed for only part of it):
Step 1: Lycopene => delta-Carotene. Reaction R06963.
Step 2: delta-Carotene <=> alpha-Carotene (R06962, EC 5.5.1.19). Catalysed by lycopene beta-cyclase: NMS_0123.
Step 3: alpha-Carotene => Zeinoxanthin. alpha-Carotene + 2 Reduced ferredoxin + H+ + Oxygen <=> Zeinoxanthin + 2 Oxidized ferredoxin + H2O (R07530, EC 1.14.15.24). Catalysed by beta-carotene 3-hydroxylase: NMS_0120.
Step 4: Zeinoxanthin => Lutein. Reaction R07531.

Further reactions:
- 4,4'-Diaponeurosporen-4-al => 4,4'-Diaponeurosporenic acid. 4,4'-Diaponeurosporen-4-al + Reduced acceptor + Oxygen <=> 4,4'-Diaponeurosporenic acid + Acceptor + H2O (R09728, EC 1.2.99.-). Catalysed by diapolycopene oxygenase: NMS_0121.
- Canthaxanthin => Phoenicoxanthin. Canthaxanthin + 2 Reduced ferredoxin + H+ + Oxygen <=> Phoenicoxanthin + 2 Oxidized ferredoxin + H2O (R07568, EC 1.14.15.24). Catalysed by beta-carotene 3-hydroxylase: NMS_0120.
- Phoenicoxanthin => Astaxanthin. Phoenicoxanthin + 2 Reduced ferredoxin + H+ + Oxygen <=> Astaxanthin + 2 Oxidized ferredoxin + H2O (R07572, EC 1.14.15.24). Catalysed by beta-carotene 3-hydroxylase: NMS_0120.
- Prephytoene diphosphate => 15-cis-Phytoene. Prephytoene diphosphate <=> all-trans-Phytoene + Diphosphate (R07270, EC 2.5.1.32). Catalysed by 15-cis-phytoene synthase: NMS_0119.
- all-trans-Neurosporene <=> beta-Zeacarotene (R04801, EC 5.5.1.19). Catalysed by lycopene beta-cyclase: NMS_0123.
- beta-Zeacarotene <=> 7,8-Dihydro-beta-carotene (R07856, EC 5.5.1.19). Catalysed by lycopene beta-cyclase: NMS_0123.
- 4,4'-Diaponeurosporene => 4,4'-Diaponeurosporenic acid. 4,4'-Diaponeurosporene + 3 Reduced acceptor + 3 Oxygen <=> 4,4'-Diaponeurosporenic acid + 3 Acceptor + 4 H2O (R07654). Catalysed by diapolycopene oxygenase: NMS_0121.
- 4,4'-Diapolycopene => 4,4'-Diapolycopenedial. 4,4'-Diapolycopene + 4 Reduced acceptor + 4 Oxygen <=> 4,4'-Diapolycopenedial + 4 Acceptor + 6 H2O (R09671, EC 1.14.99.44). Catalysed by diapolycopene oxygenase: NMS_0121.
- alpha-Cryptoxanthin => Lutein. alpha-Cryptoxanthin + 2 Reduced ferredoxin + H+ + Oxygen <=> Lutein + 2 Oxidized ferredoxin + H2O (R07851, EC 1.14.15.24). Catalysed by beta-carotene 3-hydroxylase: NMS_0120.
- Echinenone => 3'-Hydroxyechinenone. Echinenone + 2 Reduced ferredoxin + H+ + Oxygen <=> 3'-Hydroxyechinenone + 2 Oxidized ferredoxin + H2O (R07561, EC 1.14.15.24). Catalysed by beta-carotene 3-hydroxylase: NMS_0120.
- 3'-Hydroxyechinenone => Adonixanthin. 3'-Hydroxyechinenone + 2 Reduced ferredoxin + H+ + Oxygen <=> Adonixanthin + 2 Oxidized ferredoxin + H2O (R07569, EC 1.14.15.24). Catalysed by beta-carotene 3-hydroxylase: NMS_0120.
- Echinenone => 3-Hydroxyechinenone. Echinenone + 2 Reduced ferredoxin + H+ + Oxygen <=> 3-Hydroxyechinenone + 2 Oxidized ferredoxin + H2O (R07562, EC 1.14.15.24). Catalysed by beta-carotene 3-hydroxylase: NMS_0120.
- 3-Hydroxyechinenone => Adonixanthin. 3-Hydroxyechinenone + 2 Reduced ferredoxin + H+ + Oxygen <=> Adonixanthin + 2 Oxidized ferredoxin + H2O (R07570, EC 1.14.15.24). Catalysed by beta-carotene 3-hydroxylase: NMS_0120.

The pathway described above: Carotenoid biosynthesis - Nonlabens marinus
KEGG pathway nmf00906
Class: Metabolism > Metabolism of terpenoids and polyketides

Modules complete in this genome:
- Lycopene biosynthesis, geranylgeranyl-PP => lycopene (M00097)
- Zeaxanthin biosynthesis, lycopene => beta-carotene => zeaxanthin (M01045)
